Lipoprotein biosynthesis (signal peptide cleavage) in Streptomyces globosus

Class: Protein modification. Proteins placed by automatic annotation (unreviewed entries).

Other members. Genes: lspA (C0216_23400, A0A344U539)
